Archaella in Halovivax ruber XH-70

Genome GCF_000328525.1 (Euryarchaeota); 9 of 14 orthologous groups present.

- ArlA, Archaellin (archaeal flagellin) ArlA/FlaB (COG1681): HALRU_RS02730 (WP_015299881.1, 197 aa)
- ArlJ, Archaellum membrane component ArlJ/FlaJ (COG1955): HALRU_RS02695 (WP_015299875.1, 573 aa), HALRU_RS03660 (WP_015300059.1, 700 aa), HALRU_RS06285 (WP_015300563.1, 688 aa)
- ArlH, Archaellum ATP-binding component ArlH/FlaH (COG2874): HALRU_RS02705 (WP_015299877.1, 242 aa)
- ArlD, Archaellum component ArlD/ArlE/FlaD/FlaE (COG3351): HALRU_RS02690 (WP_015299874.1, 155 aa), HALRU_RS02720 (WP_015299880.1, 394 aa)
- ArlF, Archaellum component ArlF, ArlF/FlaF/FlaG flagellin family (COG3353): HALRU_RS02715 (WP_015299879.1, 146 aa)
- ArlG, Archaellum component ArlG, ArlG/FlaF/FlaG flagellin family (COG3354): HALRU_RS02710 (WP_015299878.1, 155 aa), HALRU_RS13260 (WP_015301899.1, 149 aa)
- AbfR1, Transcriptional regulator of archaellar biosynthesis/biofilm formation AfbR (COG3355): HALRU_RS00830 (WP_015299525.1, 125 aa), HALRU_RS01470 (WP_015299649.1, 177 aa), HALRU_RS08995 (WP_015301081.1, 173 aa), HALRU_RS09865 (WP_015301238.1, 157 aa), HALRU_RS14210 (WP_015302082.1, 133 aa), HALRU_RS14550 (WP_015302149.1, 105 aa)
- ArnR, Transcriptional regulator of archaellar expression ArnR (COG4742): HALRU_RS00315 (WP_015299423.1, 274 aa), HALRU_RS00730 (WP_015299504.1, 1299 aa), HALRU_RS07780 (WP_015300851.1, 114 aa), HALRU_RS10790 (WP_015301421.1, 300 aa), HALRU_RS11720 (WP_015301602.1, 259 aa), HALRU_RS14885 (WP_015302212.1, 113 aa)
- TbsP, Regulator of haloarchaeal motility, adhesion and cell morphology (COG6084): HALRU_RS08620 (WP_015301009.1, 272 aa)
Not found in this genome: ArlC (COG3352), ArlK (COG6082), ArlX (COG6090), CheF (COG2469), EarA (COG3373)
